AGORA2 Lactobacillus gasseri JV V03: Vitamin B6 metabolism
Organism: Lactobacillus gasseri JV V03
7 reactions and 11 genes.
Reactions are grouped by the subsystem they have in other AGORA2 strains.

1. 4-Hydroxy-L-threonine synthase, EC 4.2.3.1
   H2O + O-Phospho-4-hydroxy-L-threonine -> 4-Hydroxy-L-threonine + phosphate  (cytoplasm)
   Genes: HMPREF0514_RS03510 or WP_003648928.1
   MetaNetX MNXR239

2. Erythrose 4-phosphate dehydrogenase, EC 1.2.1.72
   D-Erythrose 4-phosphate + H2O + NAD+ <-> 4-Phospho-D-erythronate + 2 H+ + NADH  (cytoplasm)
   Genes: 525326.3.262.peg
   MetaNetX MNXR1822

3. Pyridoxamine Kinase, EC 2.7.1.35
   ATP + Pyridoxamine -> ADP + H+ + Pyridoxamine 5-phosphate  (cytoplasm)
   Genes: WP_003649090.1 or HMPREF0514_RS04405 or HMPREF0514_RS03500 or WP_003648926.1
   Rhea 25107; KEGG R02493; MetaNetX MNXR103357

4. Pyridoxamine 5-Phosphate Oxidase, EC 1.4.3.5
   H2O + O2 + Pyridoxamine 5-phosphate -> Hydrogen peroxide + Ammonium + Pyridoxal 5-phosphate  (cytoplasm)
   Genes: HMPREF0514_RS05725 or HMPREF0514_RS02930 or WP_003649099.1
   MetaNetX MNXR84084

5. Pyridoxal Kinase, EC 2.7.1.35
   ATP + Pyridoxal -> ADP + H+ + Pyridoxal 5-phosphate  (cytoplasm)
   Genes: 525326.3.935_11.peg
   Rhea 10227; KEGG R00174; MetaNetX MNXR103361

6. Pyridoxine Kinase, EC 2.7.1.35
   ATP + Pyridoxine -> ADP + H+ + Pyridoxine 5-phosphate  (cytoplasm)
   Genes: HMPREF0514_RS04405 or WP_003649090.1 or HMPREF0514_RS03500 or WP_003648926.1
   Rhea 25111; KEGG R01909; MetaNetX MNXR103362

7. pyridoxine 5-phosphate oxidase (anaerboic, EC 1.4.3.5
   NAD+ + Pyridoxine 5-phosphate -> H+ + NADH + Pyridoxal 5-phosphate  (cytoplasm)